Organism: Mus musculus (translated from human by orthology)
Evidence: text mining, prediction, high-throughput screens or automatic expansion of pathway diagrams; not curated as such by hand

Text-mined or predicted regulation:
1. Transcription factors without a cited paper, each regulates transcription of [this gene product]: Cebpa, Ctcf, E2f1, Esr1, Ets1, Hnf4a, Runx1, Spi1, Stat1, Tal1 [PAZAR, DoRothEA confidence D]; Erg, Gtf2b, Hoxb13, Nme2, Pdx1, Pou4f2, Sox2, Terf2 [ReMap, DoRothEA confidence D]; Foxa1, Gata2 [PAZAR, ReMap, DoRothEA confidence B]; Foxp1 [HOCOMOCO, PAZAR, ReMap, DoRothEA confidence B]

Target: Focad
Identifier: A2AKG8
Protein name: Focadhesin